UDP-alpha-D-glucuronate biosynthesis in Marinitenerispora sediminis

Class: Nucleotide-sugar biosynthesis. Proteins placed by automatic annotation (unreviewed entries).

Sub-pathway: UDP-alpha-D-glucuronate from UDP-alpha-D-glucose
Step 1 of 1: UDP-glucose 6-dehydrogenase (EC 1.1.1.22). Genes: DEF24_06985 (A0A368T8C1)
  UDP-alpha-D-glucose + 2 NAD(+) + H2O = UDP-alpha-D-glucuronate + 2 NADH + 3 H(+) [RHEA:23596]
